Organism: Salinigranum rubrum. Proteins placed by automatic annotation (unreviewed entries).

Sub-pathway: L-alanine and anthranilate from L-kynurenine
Step 1 of 1: kynureninase (EC 3.7.1.3). Genes: kynU (C2R22_14395, A0A2I8VL82)
  L-kynurenine + H2O = anthranilate + L-alanine + H(+) [RHEA:16813]
  3-hydroxy-L-kynurenine + H2O = 3-hydroxyanthranilate + L-alanine + H(+) [RHEA:25143]

Pathway: L-kynurenine degradation (amino-acid degradation) in Salinigranum rubrum.
